Carbapenem biosynthesis - Candidatus Planktophila vernalis
KEGG pathway pvn00332
Organism: Candidatus Planktophila vernalis (Prokaryotes > Bacteria > Actinomycetota > Planktophila)
The steps and any description are KEGG's general ones. This genome's genes are matched to them by orthology.
Class: Metabolism > Biosynthesis of other secondary metabolites

Carbapenems are broad-spectrum beta-lactam antibiotics, which are often considered as the antibiotics of last resort. A naturally occurring carbapenem, thienamycin, was first discovered in Streptomyces cattleya. This diagram shows how a simple carbapenem, carbapenem-3-carboxylate, is synthesized from malonyl-CoA and pyrroline-5-carboxylate. For structurally complex carbapenems, such as thienamycin, olivanic acid, epi-thienamycin and carbapenems of the OA-6129 group, uncertainty remains about the mechanism and timing for the inversion of the C-5 carbapenam bridgehead, the desaturation of the C-2/C-3 bond and the attachment of the C-2 and C-6 side chains.

Reactions:
- L-Glutamate => L-Glutamyl 5-phosphate. ATP + L-Glutamate <=> ADP + L-Glutamyl 5-phosphate (R00239, EC 2.7.2.11). Catalysed by glutamate 5-kinase: A7sIIA15_02360.
- L-Glutamyl 5-phosphate => L-Glutamate 5-semialdehyde. L-Glutamate 5-semialdehyde + Orthophosphate + NADP+ <=> L-Glutamyl 5-phosphate + NADPH + H+ (R03313, EC 1.2.1.41). Catalysed by glutamate-5-semialdehyde dehydrogenase: A7sIIA15_02370.
